Rhbdd1
Organism: Mus musculus (translated from human by orthology)
Identifier: Q8BHC7
Protein name: Rhomboid-related protein 4

Regulation collected from pathway and interaction resources:
Ar (Androgen receptor) regulates transcription of Rhbdd1 [HTRIdb; PMID 20610535]
Foxp3 (Forkhead box protein P3) regulates transcription of Rhbdd1 [HTRIdb; PMID 20554955]
Binding partners, no direction known: Rnf5 [HINT, HuRI, IntAct; PMID 33961781, 32296183]; Vcp [ELM, HINT, Lit-BM-17; PMID 27407164]